EMBL GEMs Leifsonia xyli SE134: Purine and Pyrimidine Biosynthesis
Organism: Leifsonia xyli SE134
21 reactions and 22 genes.
The model file names no subsystems; reactions are grouped by the subsystem or pathway that their identifiers have in BiGG, VMH, KEGG or MetaCyc, so a group may be only a fragment of its pathway.

1. Adenylosuccinate synthase (ADSS), EC 6.3.4.4
   L-Aspartate + GTP + IMP → N6-(1,2-Dicarboxyethyl)-AMP + GDP + 2 H+ + Phosphate  (cytosol)
   Genes: WP_064111877.1

2. Adenylsuccinate lyase (ADSL1r), EC 4.3.2.2
   N6-(1,2-Dicarboxyethyl)-AMP ⇌ AMP + Fumarate  (cytosol)
   Genes: WP_064110440.1

3. Adenylosuccinate lyase (ADSL2r), EC 4.3.2.2
   (S)-2-[5-Amino-1-(5-phospho-D-ribosyl)imidazole-4-carboxamido]succinate ⇌ 5-Amino-1-(5-Phospho-D-ribosyl)imidazole-4-carboxamide + Fumarate  (cytosol)
   Genes: WP_064110440.1

4. Phosphoribosylaminoimidazolecarboxamide formyltransferase (AICART), EC 2.1.2.3
   10-Formyltetrahydrofolate + 5-Amino-1-(5-Phospho-D-ribosyl)imidazole-4-carboxamide ⇌ 5-Formamido-1-(5-phospho-D-ribosyl)imidazole-4-carboxamide + 5,6,7,8-Tetrahydrofolate  (cytosol)
   Genes: WP_064109727.1

5. IMP cyclohydrolase (IMPC), EC 3.5.4.10
   H2O + IMP ⇌ 5-Formamido-1-(5-phospho-D-ribosyl)imidazole-4-carboxamide  (cytosol)
   Genes: WP_064109727.1

6. Phosphoribosylglycinamide formyltransferase (GARFT), EC 2.1.2.2
   10-Formyltetrahydrofolate + N1-(5-Phospho-D-ribosyl)glycinamide ⇌ N2-Formyl-N1-(5-phospho-D-ribosyl)glycinamide + H+ + 5,6,7,8-Tetrahydrofolate  (cytosol)
   Genes: WP_064109728.1

7. Phosphoribosylformylglycinamidine synthase (PRFGS), EC 6.3.5.3
   ATP + N2-Formyl-N1-(5-phospho-D-ribosyl)glycinamide + L-Glutamine + H2O → ADP + 2-(Formamido)-N1-(5-phospho-D-ribosyl)acetamidine + L-Glutamate + H+ + Phosphate  (cytosol)
   Genes: WP_064110069.1 and WP_064110072.1

8. Phosphoribosylaminoimidazole synthase (PRAIS), EC 6.3.3.1
   ATP + 2-(Formamido)-N1-(5-phospho-D-ribosyl)acetamidine → ADP + 5-amino-1-(5-phospho-D-ribosyl)imidazole + 2 H+ + Phosphate  (cytosol)
   Genes: WP_064110045.1

9. Aspartate carbamoyltransferase (ASPCT), EC 2.1.3.2
   L-Aspartate + Carbamoyl phosphate → N-Carbamoyl-L-aspartate + H+ + Phosphate  (cytosol)
   Genes: WP_064109195.1

10. Dihydroorotase (DHORTS), EC 3.5.2.3
   (S)-Dihydroorotate + H2O ⇌ N-Carbamoyl-L-aspartate + H+  (cytosol)
   Genes: WP_064109194.1

11. CTP synthase (glutamine) (CTPS2), EC 6.3.4.2
   ATP + L-Glutamine + H2O + UTP → ADP + CTP + L-Glutamate + 2 H+ + Phosphate  (cytosol)
   Genes: WP_082889159.1

12. Dihydoorotic acid dehydrogenase (quinone8) (DHORD2)
   (S)-Dihydroorotate + Ubiquinone-8 → Orotate + Ubiquinol-8  (cytosol)
   Genes: WP_064109301.1

13. Orotate phosphoribosyltransferase (ORPT), EC 2.4.2.10
   Orotidine 5'-phosphate + Diphosphate ⇌ Orotate + 5-Phospho-alpha-D-ribose 1-diphosphate  (cytosol)
   Genes: WP_064110095.1

14. Glutamine phosphoribosyldiphosphate amidotransferase (GLUPRT), EC 2.4.2.14
   L-Glutamine + H2O + 5-Phospho-alpha-D-ribose 1-diphosphate → L-Glutamate + Diphosphate + 5-Phospho-beta-D-ribosylamine  (cytosol)
   Genes: WP_064109374.1 or WP_064110046.1

15. Phosphoribosylglycinamide synthase (PRAGSr), EC 6.3.4.13
   ATP + Glycine + 5-Phospho-beta-D-ribosylamine ⇌ ADP + N1-(5-Phospho-D-ribosyl)glycinamide + H+ + Phosphate  (cytosol)
   Genes: WP_064110049.1

16. Dihydroorotic acid (menaquinone-8) (DHORD5)
   (S)-Dihydroorotate + Menaquinone 8 → Menaquinol 8 + Orotate  (cytosol)
   Genes: WP_064109301.1

17. IMP dehydrogenase (IMPD), EC 1.1.1.205
   H2O + IMP + NAD+ → H+ + NADH + Xanthosine 5'-phosphate  (cytosol)
   Genes: WP_064109744.1 or (WP_064109744.1 and WP_064109747.1 and WP_064111203.1)

18. GMP synthase (GMPS), EC 6.3.5.2
   ATP + Ammonium + Xanthosine 5'-phosphate → AMP + GMP + 2 H+ + Diphosphate  (cytosol)
   Genes: WP_064110722.1

19. GMP synthase (GMPS2), EC 6.3.5.2
   ATP + L-Glutamine + H2O + Xanthosine 5'-phosphate → AMP + L-Glutamate + GMP + 2 H+ + Diphosphate  (cytosol)
   Genes: WP_064109740.1 or WP_064110722.1

20. Orotidine-5'-phosphate decarboxylase (OMPDC), EC 4.1.1.23
   H+ + Orotidine 5'-phosphate → CO2 + UMP  (cytosol)
   Genes: WP_064109192.1

21. Phosphoribosylaminoimidazolesuccinocarboxamide synthase (PRASCSi), EC 6.3.2.6
   5-amino-1-(5-phospho-D-ribosyl)imidazole-4-carboxylate + L-Aspartate + ATP → (S)-2-[5-Amino-1-(5-phospho-D-ribosyl)imidazole-4-carboxamido]succinate + ADP + H+ + Phosphate  (cytosol)
   Genes: WP_082888957.1